L-methionine biosynthesis via salvage pathway in Paraburkholderia acidisoli

Class: Amino-acid biosynthesis. Proteins placed by automatic annotation (unreviewed entries).

Other members. Genes: FAZ98_04940 (A0A7Z2JDZ9)
